glycolysis IV (plant cytosol)

Organism: Setaria italica
Source: SetariaCyc table of 20230103 (computationally predicted pathway/genome database)

Identifier: PWY-1042
Synonyms: glycolysis 4
Pathway class: Glycolysis
Part of: superpathway of cytosolic glycolysis (plants), pyruvate dehydrogenase and TCA cycle
Linked pathways: β-D-fructofuranose 6-phosphate -> sucrose degradation III (sucrose invertase)
Evidence in the reference record: computational

Summary (from the reference record of this pathway):
General Background Glycolysis, which was first studied as a pathway for the utilization of glucose, is one of the components of central metabolism, the other two being the pentose phosphate pathway and the TCA cycle II (plants and fungi). As such, its functioning is essential under all conditions of growth because it produces six (β-D-glucose 6-phosphate, β-D-fructofuranose 6-phosphate, glycerone phosphate, 3-phospho-D-glycerate, phosphoenolpyruvate, and pyruvate) of the 13 precursor metabolites that are the starting materials for the biosynthesis of building blocks for macromolecules and other needed small molecules. Glycolysis can be found, if at least in part, in all organisms. Glycolysis has evolved as a catabolic anaerobic pathway that fulfills two essential functions: i) it oxidizes hexoses to generate ATP, reductants and pyruvate, and ii) it is an amphibolic pathway (pathway that involves both catabolism and anabolism) because it can reversibly produce hexoses from various low-molecular weight molecules. Because various degradation pathways feed into glycolysis at many different points, glycolysis or portions of it run in the forward or reverse direction, depending on the carbon source being utilized, in order to satisfy the cell's need for precursor metabolites. This switching of direction is possible because all but two of the enzymatic reactions comprising glycolysis are reversible, and the conversions catalyzed by the two exceptions are rendered functionally reversible by other enzymes (fructose-1,6-bisphosphatase I and phosphoenolpyruvate synthetase) that catalyze different irreversible reactions flowing in the opposite direction. About This Pathway In plants, glycolysis is the predominant pathway fueling respiration (see TCA cycle I (prokaryotic)) because, unlike animal mitochondria, plant mitochondria rarely respire fatty acids. In plants, this pathway occurs in two different subcellular locations: the cytosol and plastids, which are the sites of sucrose degradation III (sucrose invertase) and starch degradation I, respectively. Whereas the plastidic glycolysis pathway (see glycolysis I (from glucose 6-phosphate)) is identical to the conventional microbial glycolysis, the cytosolic pathway (i.e. this pathway) is slightly modified. These pathways can interact with one another though the action of highly selective transporters present in the inner plastid envelope. In chloroplasts in the dark, as well as in plastids of non-photosynthetic tissues, the primary function of glycolysis I (from glucose 6-phosphate) is the degradation of starch to generate carbon skeletons, reductants and ATP for anabolic pathways such as that of fatty acid biosynthesis initiation I via pyruvate decarboxylation to acetyl CoA. In the cytosol, the same products are generated from the degradation of sucrose. In the cytosol, there are two alternative reactions to the plastidic pathway: EC 2.7.1.90 and EC 1.2.1.9. The former represents an alternative to EC 2.7.1.11; this reaction utilizes diphosphate rather than ATP to convert β-D-fructofuranose 6-phosphate to β-D-fructofuranose 1,6-bisphosphate. The plant cytosol lacks soluble inorganic alkaline pyrophosphatases (PPiases) and, consequently, contains higher concentrations of diphosphate (up to 0.3 mM ). It has been proposed that the utilization of pyrophosphate rather than that of ATP in glycolysis is favored under nutritional Pi deprivation or oxygen deficiency [PMID 15012287]. The latter reaction, EC 1.2.1.9, provides a bypass between D-glyceraldehyde 3-phosphate and 3-phospho-D-glycerate, which allows for their conversion without phosphorylation by a non-phosphorylating glyceraldehyde 3-P dehydrogenase [PMID 15012287, 16927206]. This reaction produces NADPH but not ATP.

Steps:
1. ATP + β-D-fructofuranose 6-phosphate => H+ + ADP + β-D-fructofuranose 1,6-bisphosphate (EC 2.7.1.11; 6PFRUCTPHOS-RXN)
   enzyme: 6-phosphofructokinase, encoded by Seita.5G311000, Seita.5G069900, Seita.5G135500, Seita.9G258900, Seita.6G161700, Seita.7G132000, Seita.4G072300, Seita.3G172400, Seita.3G111200, Seita.2G205000
2. β-D-fructofuranose 6-phosphate + diphosphate => H+ + phosphate + β-D-fructofuranose 1,6-bisphosphate (EC 2.7.1.90; 2.7.1.90-RXN)
   enzyme: diphosphate:fructose-6-phosphate 1-phosphotransferase, encoded by Seita.1G314300, Seita.1G295200, Seita.6G120600, Seita.4G141400, Seita.4G108500, Seita.2G167900
3. β-D-fructofuranose 1,6-bisphosphate <=> glycerone phosphate + D-glyceraldehyde 3-phosphate (EC 4.1.2.13; F16ALDOLASE-RXN)
   enzyme: fructose-bisphosphate aldolase, encoded by Seita.5G419900, Seita.5G079400, Seita.1G160800, Seita.7G286800, Seita.4G220100, Seita.8G050800
   follows step 1
4. glycerone phosphate <=> D-glyceraldehyde 3-phosphate (EC 5.3.1.1; TRIOSEPISOMERIZATION-RXN)
   enzyme: triose-phosphate isomerase, encoded by Seita.5G102500, Seita.5G377200, Seita.2G288000
5. D-glyceraldehyde 3-phosphate + phosphate + NAD+ <=> H+ + 3-phospho-D-glyceroyl phosphate + NADH (EC 1.2.1.12; GAPOXNPHOSPHN-RXN)
   enzyme: glyceraldehyde-3-phosphate dehydrogenase, encoded by Seita.5G082000, Seita.9G103100, Seita.1G071600, Seita.1G221800, Seita.6G079600, Seita.4G268700
   follows step 3
6. 3-phospho-D-glyceroyl phosphate + ADP <=> 3-phospho-D-glycerate + ATP (EC 2.7.2.3; PHOSGLYPHOS-RXN)
   enzyme: phosphoglycerate kinase, encoded by Seita.5G349200, Seita.9G239800, Seita.1G073400, Seita.4G267900, Seita.3G192600
7. D-glyceraldehyde 3-phosphate + NADP+ + H2O => 2 H+ + 3-phospho-D-glycerate + NADPH (EC 1.2.1.9; 1.2.1.9-RXN)
   enzyme: NADP-dependent glyceraldehyde-3-phosphate dehydrogenase, encoded by Seita.6G162900
   follows step 4
8. 3-phospho-D-glycerate <=> 2-phospho-D-glycerate (EC 5.4.2.12; 3PGAREARR-RXN)
   enzyme: 2,3-bisphosphoglycerate-independent phosphoglycerate mutase, encoded by Seita.5G359900, Seita.9G416100, Seita.1G315800, Seita.3G345800
   follows step 6
9. 2-phospho-D-glycerate <=> phosphoenolpyruvate + H2O (EC 4.2.1.11; 2PGADEHYDRAT-RXN)
   enzyme: enolase, encoded by Seita.9G458100, Seita.4G025700, Seita.3G306100, Seita.2G191000
10. H+ + phosphoenolpyruvate + ADP => pyruvate + ATP (EC 2.7.1.40; PEPDEPHOS-RXN)
   enzyme: pyruvate kinase, encoded by Seita.5G041600, Seita.5G251700, Seita.9G314300, Seita.9G419300, Seita.9G143700, Seita.9G055900, Seita.7G319500, Seita.3G015600, Seita.8G095900, Seita.8G031400, Seita.8G031600, Seita.2G057100, Seita.2G056100, Seita.2G055600, Seita.2G056700

Genes (60): Seita.5G311000, Seita.5G069900, Seita.5G135500, Seita.9G258900, Seita.6G161700, Seita.7G132000, Seita.4G072300, Seita.3G172400, Seita.3G111200, Seita.2G205000, Seita.1G314300, Seita.1G295200, Seita.6G120600, Seita.4G141400, Seita.4G108500, Seita.2G167900, Seita.5G419900, Seita.5G079400, Seita.1G160800, Seita.7G286800, Seita.4G220100, Seita.8G050800, Seita.5G102500, Seita.5G377200, Seita.2G288000, Seita.5G082000, Seita.9G103100, Seita.1G071600, Seita.1G221800, Seita.6G079600, Seita.4G268700, Seita.5G349200, Seita.9G239800, Seita.1G073400, Seita.4G267900, Seita.3G192600, Seita.6G162900, Seita.5G359900, Seita.9G416100, Seita.1G315800, Seita.3G345800, Seita.9G458100, Seita.4G025700, Seita.3G306100, Seita.2G191000, Seita.5G041600, Seita.5G251700, Seita.9G314300, Seita.9G419300, Seita.9G143700, Seita.9G055900, Seita.7G319500, Seita.3G015600, Seita.8G095900, Seita.8G031400, Seita.8G031600, Seita.2G057100, Seita.2G056100, Seita.2G055600, Seita.2G056700
